Organism: Rattus norvegicus (translated from human by orthology)

Regulation collected from pathway and interaction resources:
- Myc (Myc proto-oncogene protein) inhibits [this gene product] [SPIKE; PMID 17093053]
- Signalling regulators without a cited paper, each activates [this gene product]: A0A8I5ZN08, A0A8I6A4N8, A0A8I6AEQ7, A0A8I6ANZ6, A6KRA3, Fgfr2, Ifna1, Ifna4l1, LOC120103158, LOC120103159, LOC120103164 [Wang]
- E2f4 regulates transcription of [this gene product] [HTRIdb; PMID 17531812]
- F7EYG9 induces transcription of [this gene product] [ARACNe-GTEx, ENCODE-proximal, ExTRI, HOCOMOCO, KEGG, NTNU.Curated, ReMap, DoRothEA confidence A; PMID 22305621]
- Foxp3 regulates transcription of [this gene product] [HTRIdb; PMID 20554955]
- Spi1 induces transcription of [this gene product] [ENCODE-proximal, GOA, PAZAR, DoRothEA confidence D; PMID 28481873]
- Binding partners, no direction known: Actn1 [HINT, InnateDB, IntAct; PMID 25910212, 25416956, 31515488]; Exoc5 [HINT, HuRI, IntAct; PMID 25910212, 32296183]; Trim27 [HINT, HuRI, IntAct; PMID 25910212, 25416956, 31515488, 32296183]

Target: Oas1a
Identifier: D4A5A2